Monoterpene biosynthesis

Organism: Setaria viridis
Source: Plant Reactome R-SVI-1119274; GO: monoterpene biosynthetic process (GO:0043693)

Inferred computationally, by protein orthology, from the curated rice pathway; names of forms and residue numbers follow that pathway's proteins.

Parent pathway: Secondary metabolism

Steps:

Step 1: (-)-(4S)-limonene synthase (plastid)
Inputs: GPP
Outputs: (-)-limonene + PPi
Location: plastid stroma
Enzyme or catalyst: (4S)-limonene synthase, (4S)-limonene synthase activity (EC 4.2.3.16)
Where:
  GPP = geranyl diphosphate
  (-)-limonene = (4S)-limonene
  (4S)-limonene synthase = any of LOC117854710, LOC117857844

Participating genes (2): LOC117854710, LOC117857844